Peptidoglycan biosynthesis in Rhizobium terricola

Class: Cell wall biogenesis. Proteins placed by automatic annotation (unreviewed entries).

Member: D-alanine--D-alanine ligase (EC 6.3.2.4). Genes: ddl (HHL25_03375, A0A7Y0ATE6)
  2 D-alanine + ATP = D-alanyl-D-alanine + ADP + phosphate + H(+) [RHEA:11224]
Member: UDP-N-acetylmuramate dehydrogenase (EC 1.3.1.98). Genes: murB (HHL25_03360, A0A7Y0ATE9)
  UDP-N-acetyl-alpha-D-muramate + NADP(+) = UDP-N-acetyl-3-O-(1-carboxyvinyl)-alpha-D-glucosamine + NADPH + H(+) [RHEA:12248]
Member: glutamate racemase (EC 5.1.1.3). Genes: murI (HHL25_04450, A0A7Y0ATW0)
  L-glutamate = D-glutamate [RHEA:12813]
Member: UDP-N-acetylmuramoyl-L-alanine--D-glutamate ligase (EC 6.3.2.9). Genes: murD (HHL25_03340, A0A7Y0FV26)
  UDP-N-acetyl-alpha-D-muramoyl-L-alanine + D-glutamate + ATP = UDP-N-acetyl-alpha-D-muramoyl-L-alanyl-D-glutamate + ADP + phosphate + H(+) [RHEA:16429]
Member: UDP-N-acetylglucosamine 1-carboxyvinyltransferase (EC 2.5.1.7). Genes: murA (HHL25_12430, A0A7Y0AWT5)
  phosphoenolpyruvate + UDP-N-acetyl-alpha-D-glucosamine = UDP-N-acetyl-3-O-(1-carboxyvinyl)-alpha-D-glucosamine + phosphate [RHEA:18681]
Member: UDP-N-acetylmuramate--L-alanine ligase (EC 6.3.2.8). Genes: murC (HHL25_03355, A0A7Y0ATP0)
  UDP-N-acetyl-alpha-D-muramate + L-alanine + ATP = UDP-N-acetyl-alpha-D-muramoyl-L-alanine + ADP + phosphate + H(+) [RHEA:23372]
Member: UDP-N-acetylmuramoyl-L-alanyl-D-glutamate--2,6-diaminopimelate ligase (EC 6.3.2.13). Genes: murE (HHL25_03325, A0A7Y0ATD6)
  UDP-N-acetyl-alpha-D-muramoyl-L-alanyl-D-glutamate + meso-2,6-diaminopimelate + ATP = UDP-N-acetyl-alpha-D-muramoyl-L-alanyl-gamma-D-glutamyl-meso-2,6-diaminopimelate + ADP + phosphate + H(+) [RHEA:23676]
Member: peptidoglycan glycosyltransferase (EC 2.4.99.28). Genes: HHL25_14430 (A0A7Y0AXI9), HHL25_07485 (A0A7Y0FV15), mtgA (HHL25_16580, A0A7Y0FWP7), pbpC (HHL25_17880, A0A7Y0FXJ5), HHL25_21975 (A0A7Y0FXP7)
  [GlcNAc-(1->4)-Mur2Ac(oyl-L-Ala-gamma-D-Glu-L-Lys-D-Ala-D-Ala)](n)-di-trans,octa-cis-undecaprenyl diphosphate + beta-D-GlcNAc-(1->4)-Mur2Ac(oyl-L-Ala-gamma-D-Glu-L-Lys-D-Ala-D-Ala)-di-trans,octa-cis-undecaprenyl diphosphate = [GlcNAc-(1->4)-Mur2Ac(oyl-L-Ala-gamma-D-Glu-L-Lys-D-Ala-D-Ala)](n+1)-di-trans,octa-cis-undecaprenyl diphosphate + di-trans,octa-cis-undecaprenyl diphosphate + H(+) [RHEA:23708]
Member: UDP-N-acetylmuramoyl-tripeptide--D-alanyl-D-alanine ligase (EC 6.3.2.10). Genes: murF (HHL25_03330, A0A7Y0FU94)
  D-alanyl-D-alanine + UDP-N-acetyl-alpha-D-muramoyl-L-alanyl-gamma-D-glutamyl-meso-2,6-diaminopimelate + ATP = UDP-N-acetyl-alpha-D-muramoyl-L-alanyl-gamma-D-glutamyl-meso-2,6-diaminopimeloyl-D-alanyl-D-alanine + ADP + phosphate + H(+) [RHEA:28374]
Member: phospho-N-acetylmuramoyl-pentapeptide-transferase (EC 2.7.8.13). Genes: mraY (HHL25_03335, A0A7Y0FUA6)
  UDP-N-acetyl-alpha-D-muramoyl-L-alanyl-gamma-D-glutamyl-meso-2,6-diaminopimeloyl-D-alanyl-D-alanine + di-trans,octa-cis-undecaprenyl phosphate = di-trans,octa-cis-undecaprenyl diphospho-N-acetyl-alpha-D-muramoyl-L-alanyl-D-glutamyl-meso-2,6-diaminopimeloyl-D-alanyl-D-alanine + UMP [RHEA:28386]
Member: undecaprenyldiphospho-muramoylpentapeptide beta-N-acetylglucosaminyltransferase (EC 2.4.1.227). Genes: murG (HHL25_03350, A0A7Y0FUW6)
  di-trans,octa-cis-undecaprenyl diphospho-N-acetyl-alpha-D-muramoyl-L-alanyl-D-glutamyl-meso-2,6-diaminopimeloyl-D-alanyl-D-alanine + UDP-N-acetyl-alpha-D-glucosamine = di-trans,octa-cis-undecaprenyl diphospho-[N-acetyl-alpha-D-glucosaminyl-(1->4)]-N-acetyl-alpha-D-muramoyl-L-alanyl-D-glutamyl-meso-2,6-diaminopimeloyl-D-alanyl-D-alanine + UDP + H(+) [RHEA:31227]
Other members. Genes: HHL25_03145 (A0A7Y0ATA6), HHL25_08175 (A0A7Y0AV64), HHL25_09315 (A0A7Y0AVN4), HHL25_09780 (A0A7Y0AVS4), HHL25_09785 (A0A7Y0AVS8), HHL25_11190 (A0A7Y0AWC1), HHL25_11185 (A0A7Y0AWC2), murJ (HHL25_13220, A0A7Y0AX25), HHL25_19220 (A0A7Y0AZA8), HHL25_04185 (A0A7Y0FV23), HHL25_06095 (A0A7Y0FVE1), HHL25_05390 (A0A7Y0FVF3), HHL25_07725 (A0A7Y0FVU8), HHL25_15125 (A0A7Y0FWG3), HHL25_17190 (A0A7Y0FXN3), HHL25_19250 (A0A7Y0FY39)
